MapMan bin: Cell wall organisation > cell wall proteins > hydroxyproline-rich glycoprotein activities > extensin activities > extensin glycosylation > beta-1,2-arabinosyltransferase (RRA)
Species: Zea mays
Database: MapMan bin assignment (MapMan store resource 537)
Identifier: 21.4.1.3.3.3
Parent bin: Cell wall organisation > cell wall proteins > hydroxyproline-rich glycoprotein activities > extensin activities > extensin glycosylation

Genes assigned to this bin (3):
- LOC100191799 (Arabinosyltransferase RRA3)
- LOC100272274 (Arabinosyltransferase RRA3)
- LOC100276419 (uncharacterized LOC100276419)
